A KEGG organism pathway
Organism: Bacillus shivajii (Prokaryotes > Bacteria > Bacilli > Bacillus)
Derived from the reference map by orthology, which does not show that the pathway is active here.
Only part of this genome's gene assignments is listed here.

Reaction sequence 1:
Step 1: L-Methionine => S-Adenosyl-L-methionine. Orthophosphate + Diphosphate + S-Adenosyl-L-methionine <=> ATP + L-Methionine + H2O (R00177, EC 2.5.1.6). Catalysed by S-adenosylmethionine synthetase: metK (LGQ02_16225).
Step 2: S-Adenosyl-L-methionine <=> S-Adenosyl-L-homocysteine (R10404, EC 2.1.1.-). Catalysed by putative AdoMet-dependent methyltransferase: LGQ02_13700.
Step 3: S-Adenosyl-L-homocysteine => S-Ribosyl-L-homocysteine. S-Adenosyl-L-homocysteine + H2O <=> S-Ribosyl-L-homocysteine + Adenine (R00194, EC 3.2.2.9). Catalysed by adenosylhomocysteine nucleosidase: mtnN (LGQ02_06465), LGQ02_10600, LGQ02_15860.
Step 4: S-Ribosyl-L-homocysteine => L-Homocysteine. S-Ribosyl-L-homocysteine <=> (S)-4,5-Dihydroxypentane-2,3-dione + L-Homocysteine (R01291, EC 4.4.1.21). Catalysed by S-ribosylhomocysteine lyase: LGQ02_13705.
Step 5: L-Homocysteine => L-Cystathionine. O-Acetyl-L-serine + L-Homocysteine <=> L-Cystathionine + Acetate (R10305, EC 2.5.1.134). Catalysed by cystathionine beta-synthase (O-acetyl-L-serine): LGQ02_13710.
Step 6: L-Cystathionine <=> L-Cysteine. L-Cystathionine + H2O <=> L-Cysteine + Ammonia + 2-Oxobutanoate (R01001, EC 4.4.1.1). Catalysed by cystathionine gamma-lyase / homocysteine desulfhydrase: LGQ02_13715.

Reaction sequence 2:
Step 1: L-Serine <=> O-Acetyl-L-serine. L-Serine + Acetyl-CoA <=> O-Acetyl-L-serine + CoA (R00586, EC 2.3.1.30). Catalysed by serine O-acetyltransferase: cysE (LGQ02_00635).
Step 2: O-Acetyl-L-serine + Hydrogen sulfide => L-Cysteine. O-Acetyl-L-serine + Hydrogen sulfide <=> L-Cysteine + Acetate (R00897, EC 2.5.1.47). Catalysed by cysteine synthase: cysK (LGQ02_06970), cysK (LGQ02_16015).

Reaction sequence 3 (genes listed for only part of it):
Step 1: L-Aspartate => 4-Phospho-L-aspartate. ATP + L-Aspartate <=> ADP + 4-Phospho-L-aspartate (R00480, EC 2.7.2.4). Catalysed by aspartate kinase: dapG (LGQ02_12430), LGQ02_15235.
Step 2: 4-Phospho-L-aspartate => L-Aspartate 4-semialdehyde. L-Aspartate 4-semialdehyde + Orthophosphate + NADP+ <=> 4-Phospho-L-aspartate + NADPH + H+ (R02291, EC 1.2.1.11). Catalysed by aspartate-semialdehyde dehydrogenase: asd (LGQ02_12435).
Step 3: L-Aspartate 4-semialdehyde <=> L-Homoserine. L-Homoserine + NAD+ <=> L-Aspartate 4-semialdehyde + NADH + H+ (R01773, EC 1.1.1.3). Catalysed by homoserine dehydrogenase: LGQ02_07915, LGQ02_10990, LGQ02_16255. Alternatively: L-Homoserine + NADP+ <=> L-Aspartate 4-semialdehyde + NADPH + H+ (R01775, EC 1.1.1.3). Catalysed by homoserine dehydrogenase: LGQ02_07915, LGQ02_10990, LGQ02_16255.
Step 4: L-Homoserine <=> O-Succinyl-L-homoserine. Succinyl-CoA + L-Homoserine <=> CoA + O-Succinyl-L-homoserine (R01777, EC 2.3.1.46). Catalysed by homoserine O-acetyltransferase/O-succinyltransferase: LGQ02_16285.
Step 5: O-Succinyl-L-homoserine => L-Cystathionine. O-Succinyl-L-homoserine + L-Cysteine <=> L-Cystathionine + Succinate (R03260, EC 2.5.1.48). Catalysed by cystathionine gamma-synthase: LGQ02_01375, LGQ02_10985.
Step 6: From the product of step 3: L-Homoserine => O-Phospho-L-homoserine. ATP + L-Homoserine <=> ADP + O-Phospho-L-homoserine (R01771, EC 2.7.1.39). Catalysed by homoserine kinase: thrB (LGQ02_07925).
Step 7: O-Phospho-L-homoserine => L-Cystathionine. Reaction R13363.
Step 8: L-Cystathionine => L-Homocysteine. L-Cystathionine + H2O <=> L-Homocysteine + Ammonia + Pyruvate (R01286, EC 4.4.1.13). Catalysed by cysteine-S-conjugate beta-lyase: metC (LGQ02_01380); cysteine-S-conjugate beta-lyase: LGQ02_02025.
Step 9: L-Homocysteine => L-Methionine. Reaction R00946 or R04405.

Further reactions:
* S-Adenosyl-L-methionine => S-Adenosylmethioninamine. S-Adenosyl-L-methionine + H+ <=> S-Adenosylmethioninamine + CO2 (R00178, EC 4.1.1.50). Catalysed by S-adenosylmethionine decarboxylase: speD (LGQ02_15535).
* S-Adenosylmethioninamine => 5'-Methylthioadenosine. S-Adenosylmethioninamine + Putrescine <=> 5'-Methylthioadenosine + Spermidine (R01920, EC 2.5.1.16). Catalysed by spermidine synthase: speE (LGQ02_20190).
* 5'-Methylthioadenosine => 5-Methylthio-D-ribose. 5'-Methylthioadenosine + H2O <=> Adenine + 5-Methylthio-D-ribose (R01401, EC 3.2.2.9). Catalysed by adenosylhomocysteine nucleosidase: mtnN, LGQ02_10600, LGQ02_15860.
* 5'-Methylthioadenosine => S-Methyl-5-thio-D-ribose 1-phosphate. 5'-Methylthioadenosine + Orthophosphate <=> Adenine + S-Methyl-5-thio-D-ribose 1-phosphate (R01402, EC 2.4.2.28). Catalysed by purine-nucleoside/S-methyl-5'-thioadenosine phosphorylase / adenosine deaminase: pgeF (LGQ02_05400).
* S-Adenosyl-L-methionine => S-Adenosyl-L-homocysteine. S-Adenosyl-L-methionine + DNA cytosine <=> S-Adenosyl-L-homocysteine + 5-Methylcytosine in DNA (R04858, EC 2.1.1.37). Catalysed by DNA (cytosine-5)-methyltransferase 1: dcm (LGQ02_09825).
* L-Methionine => Methanethiol. L-Methionine + H2O <=> Methanethiol + Ammonia + 2-Oxobutanoate (R00654, EC 4.4.1.11). Catalysed by methionine-gamma-lyase: megL (LGQ02_00065).
* Methanethiol => L-Methionine. O-Acetyl-L-homoserine + Methanethiol <=> L-Methionine + Acetate (R00651, EC 2.5.1.49). Catalysed by O-acetylhomoserine (thiol)-lyase: LGQ02_16280.
* 4-Methylthio-2-oxobutanoic acid => L-Methionine. L-Methionine + H2O + Oxygen <=> 4-Methylthio-2-oxobutanoic acid + Ammonia + Hydrogen peroxide (R00648, EC 1.4.3.2). Catalysed by L-amino-acid oxidase: LGQ02_04075.
* 5'-Methylthioadenosine => 5'-S-Methyl-5'-thioinosine. 5'-Methylthioadenosine + H2O <=> 5'-S-Methyl-5'-thioinosine + Ammonia (R09660, EC 3.5.4.31). Catalysed by 5-methylthioadenosine/S-adenosylhomocysteine deaminase: LGQ02_03540, LGQ02_08730.
* L-Homocysteine => L-Methionine. Betaine + L-Homocysteine <=> N,N-Dimethylglycine + L-Methionine (R02821, EC 2.1.1.5). Catalysed by betaine-homocysteine S-methyltransferase: LGQ02_01385.
* S-Inosyl-L-homocysteine => S-Adenosyl-L-homocysteine. S-Adenosyl-L-homocysteine + H2O <=> S-Inosyl-L-homocysteine + Ammonia (R00193, EC 3.5.4.28). Catalysed by 5-methylthioadenosine/S-adenosylhomocysteine deaminase: LGQ02_03540, LGQ02_08730.
* L-Homoserine => O-Acetyl-L-homoserine. Acetyl-CoA + L-Homoserine <=> CoA + O-Acetyl-L-homoserine (R01776, EC 2.3.1.31). Catalysed by homoserine O-acetyltransferase/O-succinyltransferase: LGQ02_16285.
* O-Acetyl-L-homoserine => L-Homocysteine. O-Acetyl-L-homoserine + Hydrogen sulfide <=> L-Homocysteine + Acetate (R01287, EC 2.5.1.49). Catalysed by O-acetylhomoserine (thiol)-lyase: LGQ02_16280.
* O-Acetyl-L-homoserine => L-Homocysteine. O-Acetyl-L-homoserine + Thiosulfate + Thioredoxin + H+ <=> L-Homocysteine + Sulfite + Thioredoxin disulfide + Acetate (R02026). Catalysed by cystathionine gamma-synthase: LGQ02_01375, LGQ02_10985; O-acetylhomoserine (thiol)-lyase: LGQ02_16280.
* O-Acetyl-L-homoserine => L-Cystathionine. O-Acetyl-L-homoserine + L-Cysteine <=> L-Cystathionine + Acetate (R03217, EC 2.5.1.48). Catalysed by cystathionine gamma-synthase: LGQ02_01375, LGQ02_10985.
* O-Succinyl-L-homoserine => 2-Oxobutanoate. O-Succinyl-L-homoserine + H2O <=> 2-Oxobutanoate + Succinate + Ammonia (R00999, EC 2.5.1.48). Catalysed by cystathionine gamma-synthase: LGQ02_01375, LGQ02_10985.
* 2-Oxobutanoate <=> (S)-2-Aminobutanoate. (S)-2-Aminobutanoate + 2-Oxoglutarate <=> 2-Oxobutanoate + L-Glutamate (R10991, EC 2.6.1.42). Catalysed by branched-chain amino acid aminotransferase: ilvE (LGQ02_20870).
* O-Succinyl-L-homoserine => L-Homocysteine. O-Succinyl-L-homoserine + Hydrogen sulfide <=> L-Homocysteine + Succinate (R01288, EC 2.5.1.48). Catalysed by cystathionine gamma-synthase: LGQ02_01375, LGQ02_10985.
* L-Cysteine <=> Pyruvate. L-Cysteine + H2O <=> Hydrogen sulfide + Pyruvate + Ammonia (R00782, EC 4.4.1.1, 4.4.1.13). Catalysed by cysteine-S-conjugate beta-lyase: metC; cysteine-S-conjugate beta-lyase: LGQ02_02025; cystathionine gamma-lyase / homocysteine desulfhydrase: LGQ02_13715.
* 3-Sulfino-L-alanine => 3-Sulfinylpyruvate. 3-Sulfino-L-alanine + 2-Oxoglutarate <=> 3-Sulfinylpyruvate + L-Glutamate (R02619, EC 2.6.1.1). Catalysed by aspartate aminotransferase: LGQ02_08750.
* Mercaptopyruvate => 3-Mercaptolactate. 3-Mercaptolactate + NAD+ <=> Mercaptopyruvate + NADH + H+ (R03104, EC 1.1.1.27). Catalysed by L-lactate dehydrogenase: LGQ02_07295.
* Mercaptopyruvate => Pyruvate. Mercaptopyruvate + Thioredoxin <=> Hydrogen sulfide + Pyruvate + Thioredoxin disulfide (R03105, EC 2.8.1.2). Catalysed by thiosulfate/3-mercaptopyruvate sulfurtransferase: LGQ02_10930, LGQ02_16645.
* L-Cysteine <=> Mercaptopyruvate. L-Cysteine + 2-Oxoglutarate <=> Mercaptopyruvate + Glutamate (R00896, EC 2.6.1.1). Catalysed by aspartate aminotransferase: LGQ02_08750.
* L-Cysteate <=> 3-Sulfopyruvate. L-Cysteate + 2-Oxoglutarate <=> 3-Sulfopyruvate + L-Glutamate (R02433, EC 2.6.1.1). Catalysed by aspartate aminotransferase: LGQ02_08750.
* L-Cysteate => HSO3- + Pyruvate. L-Cysteate + H2O <=> Pyruvate + HSO3- + Ammonia (R07634, EC 4.4.1.25). Catalysed by L-cysteate sulfo-lyase: LGQ02_19575.
* L-Cysteine <=> D-Cysteine (R00903, EC 5.1.1.10). Catalysed by amino-acid racemase: LGQ02_05610.
* D-Cysteine => Pyruvate. D-Cysteine + H2O <=> Hydrogen sulfide + Ammonia + Pyruvate (R01874, EC 4.4.1.15). Catalysed by D-cysteine desulfhydrase: LGQ02_10480.
* L-Cystine => Thiocysteine. L-Cystine + H2O <=> Pyruvate + Ammonia + Thiocysteine (R02408, EC 4.4.1.1, 4.4.1.13). Catalysed by cysteine-S-conjugate beta-lyase: metC; cysteine-S-conjugate beta-lyase: LGQ02_02025; cystathionine gamma-lyase / homocysteine desulfhydrase: LGQ02_13715.
* L-Serine => Dehydroalanine. L-Serine <=> Dehydroalanine + H2O (R00590, EC 4.3.1.17). Catalysed by L-serine dehydratase: sdaAA (LGQ02_12990), sdaAB (LGQ02_12995).
* 3-Phosphonooxypyruvate <=> 3-Phospho-D-glycerate. 3-Phospho-D-glycerate + NAD+ <=> 3-Phosphonooxypyruvate + NADH + H+ (R01513, EC 1.1.1.95). Catalysed by D-3-phosphoglycerate dehydrogenase / 2-oxoglutarate reductase: LGQ02_03410, serA (LGQ02_16750).
* O-Phospho-L-serine => L-Cysteine. O-Phospho-L-serine + Hydrogen sulfide <=> L-Cysteine + Orthophosphate (R07274, EC 2.5.1.47). Catalysed by cysteine synthase: cysK.
* L-Methionine S-oxide => L-Methionine. L-Methionine + Thioredoxin disulfide + H2O <=> L-Methionine S-oxide + Thioredoxin (R02025, EC 1.8.4.14). Catalysed by L-methionine (R)-S-oxide reductase: LGQ02_15825.
* (2R)-3-Sulfolactate <=> 3-Sulfopyruvate. (2R)-3-Sulfolactate + NAD+ <=> 3-Sulfopyruvate + NADH + H+ (R07136, EC 1.1.1.37). Catalysed by malate dehydrogenase: mdh (LGQ02_15580).
* D-Cysteate + H2O <=> Pyruvate + HSO3- + Ammonia (R13759). Catalysed by L-cysteate sulfo-lyase: LGQ02_19575.

Name of this pathway: Cysteine and methionine metabolism - Bacillus shivajii
KEGG pathway bshi00270
Class: Metabolism > Amino acid metabolism

Modules complete in this genome:
* Cysteine biosynthesis, serine => cysteine (M00021)
* Cysteine biosynthesis, methionine => cysteine (M00609)
